Receptor: nmur1
Organism: Xenopus tropicalis

Ligands in cell-cell communication lists:
1. nmu: listed by ConnectomeDB2025; inferred from the human pair; PMID 10811630, 10894543, 10899166, 15292653, 15331768